One subsystem of ecModel_batch (Yeast-Species-GEMs, ec_Saccharomyces_eubayanus_GEM), a genome-scale metabolic model of Saccharomyces eubayanus: 802 reactions and 40 genes (part 3 of 7).

255. PE phospholipase A2 (1-16:1, 2-18:1), lipid particle, EC 3.1.1.3
   H2O + phosphatidylethanolamine (1-16:1, 2-18:1) → H+ + oleate + 1-acylglycerophosphoethanolamine (16:1)  (lipid particle)
   Genes: TGL4

256. PE phospholipase A2 (1-18:0, 2-18:1), lipid particle, EC 3.1.1.3
   H2O + phosphatidylethanolamine (1-18:0, 2-18:1) → H+ + oleate + 1-acylglycerophosphoethanolamine (18:0)  (lipid particle)
   Genes: TGL4

257. PE phospholipase A2 (1-18:1, 2-18:1), lipid particle, EC 3.1.1.3
   H2O + phosphatidylethanolamine (1-18:1, 2-18:1) → H+ + oleate + 1-acylglycerophosphoethanolamine (18:1)  (lipid particle)
   Genes: TGL4

258. glycerol-3-phosphate dehydrogenase (NAD) (No1)
   dihydroxyacetone phosphate + H+ + NADH + 7.1225e-07 prot_A0A0L8RLD9 → glycerol 3-phosphate + NAD  (cytoplasm)
   Genes: GPD2

259. PS decarboxylase (1-16:0, 2-16:1), mitochondrial membrane (No1)
   H+ [mitochondrial membrane] + phosphatidyl-L-serine (1-16:0, 2-16:1) [mitochondrial membrane] + 0.0052083 prot_A0A0L8RC11 [cytoplasm] → CO2 [mitochondrial membrane] + phosphatidylethanolamine (1-16:0, 2-16:1) [mitochondrial membrane]
   Genes: PSD1

260. PS decarboxylase (1-16:1, 2-16:1), mitochondrial membrane (No1)
   H+ [mitochondrial membrane] + phosphatidyl-L-serine (1-16:1, 2-16:1) [mitochondrial membrane] + 0.0052083 prot_A0A0L8RC11 [cytoplasm] → CO2 [mitochondrial membrane] + phosphatidylethanolamine (1-16:1, 2-16:1) [mitochondrial membrane]
   Genes: PSD1

261. PS decarboxylase (1-18:0, 2-16:1), mitochondrial membrane (No1)
   H+ [mitochondrial membrane] + phosphatidyl-L-serine (1-18:0, 2-16:1) [mitochondrial membrane] + 0.0052083 prot_A0A0L8RC11 [cytoplasm] → CO2 [mitochondrial membrane] + phosphatidylethanolamine (1-18:0, 2-16:1) [mitochondrial membrane]
   Genes: PSD1

262. PS decarboxylase (1-18:1, 2-16:1), mitochondrial membrane (No1)
   H+ [mitochondrial membrane] + phosphatidyl-L-serine (1-18:1, 2-16:1) [mitochondrial membrane] + 0.0052083 prot_A0A0L8RC11 [cytoplasm] → CO2 [mitochondrial membrane] + phosphatidylethanolamine (1-18:1, 2-16:1) [mitochondrial membrane]
   Genes: PSD1

263. PS decarboxylase (1-16:0, 2-18:1), mitochondrial membrane (No1)
   H+ [mitochondrial membrane] + phosphatidyl-L-serine (1-16:0, 2-18:1) [mitochondrial membrane] + 0.0052083 prot_A0A0L8RC11 [cytoplasm] → CO2 [mitochondrial membrane] + phosphatidylethanolamine (1-16:0, 2-18:1) [mitochondrial membrane]
   Genes: PSD1

264. PS decarboxylase (1-16:1, 2-18:1), mitochondrial membrane (No1)
   H+ [mitochondrial membrane] + phosphatidyl-L-serine (1-16:1, 2-18:1) [mitochondrial membrane] + 0.0052083 prot_A0A0L8RC11 [cytoplasm] → CO2 [mitochondrial membrane] + phosphatidylethanolamine (1-16:1, 2-18:1) [mitochondrial membrane]
   Genes: PSD1

265. PS decarboxylase (1-18:0, 2-18:1), mitochondrial membrane (No1)
   H+ [mitochondrial membrane] + phosphatidyl-L-serine (1-18:0, 2-18:1) [mitochondrial membrane] + 0.0052083 prot_A0A0L8RC11 [cytoplasm] → CO2 [mitochondrial membrane] + phosphatidylethanolamine (1-18:0, 2-18:1) [mitochondrial membrane]
   Genes: PSD1

266. PS decarboxylase (1-18:1, 2-18:1), mitochondrial membrane (No1)
   H+ [mitochondrial membrane] + phosphatidyl-L-serine (1-18:1, 2-18:1) [mitochondrial membrane] + 0.0052083 prot_A0A0L8RC11 [cytoplasm] → CO2 [mitochondrial membrane] + phosphatidylethanolamine (1-18:1, 2-18:1) [mitochondrial membrane]
   Genes: PSD1

267. PS decarboxylase (1-16:0, 2-16:1), Golgi membrane (No1)
   phosphatidyl-L-serine (1-16:0, 2-16:1) [Golgi membrane] + H+ [Golgi membrane] + 0.0052083 prot_A0A0L8RJM9 [cytoplasm] → CO2 [Golgi membrane] + phosphatidylethanolamine (1-16:0, 2-16:1) [Golgi membrane]
   Genes: PSD2

268. PS decarboxylase (1-16:1, 2-16:1), Golgi membrane (No1)
   H+ [Golgi membrane] + phosphatidyl-L-serine (1-16:1, 2-16:1) [Golgi membrane] + 0.0052083 prot_A0A0L8RJM9 [cytoplasm] → CO2 [Golgi membrane] + phosphatidylethanolamine (1-16:1, 2-16:1) [Golgi membrane]
   Genes: PSD2

269. PS decarboxylase (1-18:0, 2-16:1), Golgi membrane (No1)
   H+ [Golgi membrane] + phosphatidyl-L-serine (1-18:0, 2-16:1) [Golgi membrane] + 0.0052083 prot_A0A0L8RJM9 [cytoplasm] → CO2 [Golgi membrane] + phosphatidylethanolamine (1-18:0, 2-16:1) [Golgi membrane]
   Genes: PSD2

270. PS decarboxylase (1-18:1, 2-16:1), Golgi membrane (No1)
   H+ [Golgi membrane] + phosphatidyl-L-serine (1-18:1, 2-16:1) [Golgi membrane] + 0.0052083 prot_A0A0L8RJM9 [cytoplasm] → CO2 [Golgi membrane] + phosphatidylethanolamine (1-18:1, 2-16:1) [Golgi membrane]
   Genes: PSD2

271. PS decarboxylase (1-16:0, 2-18:1), Golgi membrane (No1)
   H+ [Golgi membrane] + phosphatidyl-L-serine (1-16:0, 2-18:1) [Golgi membrane] + 0.0052083 prot_A0A0L8RJM9 [cytoplasm] → CO2 [Golgi membrane] + phosphatidylethanolamine (1-16:0, 2-18:1) [Golgi membrane]
   Genes: PSD2

272. PS decarboxylase (1-16:1, 2-18:1), Golgi membrane (No1)
   H+ [Golgi membrane] + phosphatidyl-L-serine (1-16:1, 2-18:1) [Golgi membrane] + 0.0052083 prot_A0A0L8RJM9 [cytoplasm] → CO2 [Golgi membrane] + phosphatidylethanolamine (1-16:1, 2-18:1) [Golgi membrane]
   Genes: PSD2

273. PS decarboxylase (1-18:0, 2-18:1), Golgi membrane (No1)
   H+ [Golgi membrane] + phosphatidyl-L-serine (1-18:0, 2-18:1) [Golgi membrane] + 0.0052083 prot_A0A0L8RJM9 [cytoplasm] → CO2 [Golgi membrane] + phosphatidylethanolamine (1-18:0, 2-18:1) [Golgi membrane]
   Genes: PSD2

274. PS decarboxylase (1-18:1, 2-18:1), Golgi membrane (No1)
   H+ [Golgi membrane] + phosphatidyl-L-serine (1-18:1, 2-18:1) [Golgi membrane] + 0.0052083 prot_A0A0L8RJM9 [cytoplasm] → CO2 [Golgi membrane] + phosphatidylethanolamine (1-18:1, 2-18:1) [Golgi membrane]
   Genes: PSD2

275. PS decarboxylase (1-16:0, 2-16:1), vacuolar membrane (No1)
   phosphatidyl-L-serine (1-16:0, 2-16:1) [vacuolar membrane] + H+ [vacuolar membrane] + 0.0052083 prot_A0A0L8RJM9 [cytoplasm] → CO2 [vacuolar membrane] + phosphatidylethanolamine (1-16:0, 2-16:1) [vacuolar membrane]
   Genes: PSD2

276. PS decarboxylase (1-16:1, 2-16:1), vacuolar membrane (No1)
   H+ [vacuolar membrane] + phosphatidyl-L-serine (1-16:1, 2-16:1) [vacuolar membrane] + 0.0052083 prot_A0A0L8RJM9 [cytoplasm] → CO2 [vacuolar membrane] + phosphatidylethanolamine (1-16:1, 2-16:1) [vacuolar membrane]
   Genes: PSD2

277. PS decarboxylase (1-18:0, 2-16:1), vacuolar membrane (No1)
   H+ [vacuolar membrane] + phosphatidyl-L-serine (1-18:0, 2-16:1) [vacuolar membrane] + 0.0052083 prot_A0A0L8RJM9 [cytoplasm] → CO2 [vacuolar membrane] + phosphatidylethanolamine (1-18:0, 2-16:1) [vacuolar membrane]
   Genes: PSD2

278. PS decarboxylase (1-18:1, 2-16:1), vacuolar membrane (No1)
   H+ [vacuolar membrane] + phosphatidyl-L-serine (1-18:1, 2-16:1) [vacuolar membrane] + 0.0052083 prot_A0A0L8RJM9 [cytoplasm] → CO2 [vacuolar membrane] + phosphatidylethanolamine (1-18:1, 2-16:1) [vacuolar membrane]
   Genes: PSD2

279. PS decarboxylase (1-16:0, 2-18:1), vacuolar membrane (No1)
   H+ [vacuolar membrane] + phosphatidyl-L-serine (1-16:0, 2-18:1) [vacuolar membrane] + 0.0052083 prot_A0A0L8RJM9 [cytoplasm] → CO2 [vacuolar membrane] + phosphatidylethanolamine (1-16:0, 2-18:1) [vacuolar membrane]
   Genes: PSD2

280. PS decarboxylase (1-16:1, 2-18:1), vacuolar membrane (No1)
   H+ [vacuolar membrane] + phosphatidyl-L-serine (1-16:1, 2-18:1) [vacuolar membrane] + 0.0052083 prot_A0A0L8RJM9 [cytoplasm] → CO2 [vacuolar membrane] + phosphatidylethanolamine (1-16:1, 2-18:1) [vacuolar membrane]
   Genes: PSD2

281. PS decarboxylase (1-18:0, 2-18:1), vacuolar membrane (No1)
   H+ [vacuolar membrane] + phosphatidyl-L-serine (1-18:0, 2-18:1) [vacuolar membrane] + 0.0052083 prot_A0A0L8RJM9 [cytoplasm] → CO2 [vacuolar membrane] + phosphatidylethanolamine (1-18:0, 2-18:1) [vacuolar membrane]
   Genes: PSD2

282. PS decarboxylase (1-18:1, 2-18:1), vacuolar membrane (No1)
   H+ [vacuolar membrane] + phosphatidyl-L-serine (1-18:1, 2-18:1) [vacuolar membrane] + 0.0052083 prot_A0A0L8RJM9 [cytoplasm] → CO2 [vacuolar membrane] + phosphatidylethanolamine (1-18:1, 2-18:1) [vacuolar membrane]
   Genes: PSD2

283. PE phospholipase B (1-16:0, 2-16:1), cell envelope (No1)
   H2O [cell envelope] + phosphatidylethanolamine (1-16:0, 2-16:1) [cell envelope] + 1.4065e-07 prot_A0A0L8RIP4 [cytoplasm] → H+ [cell envelope] + palmitoleate [cell envelope] + 1-acylglycerophosphoethanolamine (16:0) [cell envelope]
   Genes: PLB2

284. LPE phospholipase B (16:0), cell envelope (No1)
   H2O [cell envelope] + 1-acylglycerophosphoethanolamine (16:0) [cell envelope] + 1.4065e-07 prot_A0A0L8RIP4 [cytoplasm] → H+ [cell envelope] + palmitate [cell envelope] + sn-glycero-3-phosphoethanolamine [cell envelope]
   Genes: PLB2

285. PE phospholipase B (1-16:1, 2-16:1), cell envelope (No1)
   H2O [cell envelope] + phosphatidylethanolamine (1-16:1, 2-16:1) [cell envelope] + 1.4065e-07 prot_A0A0L8RIP4 [cytoplasm] → H+ [cell envelope] + palmitoleate [cell envelope] + 1-acylglycerophosphoethanolamine (16:1) [cell envelope]
   Genes: PLB2

286. LPE phospholipase B (16:1), cell envelope (No1)
   H2O [cell envelope] + 1-acylglycerophosphoethanolamine (16:1) [cell envelope] + 1.4065e-07 prot_A0A0L8RIP4 [cytoplasm] → H+ [cell envelope] + palmitoleate [cell envelope] + sn-glycero-3-phosphoethanolamine [cell envelope]
   Genes: PLB2

287. PE phospholipase B (1-18:0, 2-16:1), cell envelope (No1)
   H2O [cell envelope] + phosphatidylethanolamine (1-18:0, 2-16:1) [cell envelope] + 1.4065e-07 prot_A0A0L8RIP4 [cytoplasm] → H+ [cell envelope] + palmitoleate [cell envelope] + 1-acylglycerophosphoethanolamine (18:0) [cell envelope]
   Genes: PLB2

288. LPE phospholipase B (18:0), cell envelope (No1)
   H2O [cell envelope] + 1-acylglycerophosphoethanolamine (18:0) [cell envelope] + 1.4065e-07 prot_A0A0L8RIP4 [cytoplasm] → H+ [cell envelope] + stearate [cell envelope] + sn-glycero-3-phosphoethanolamine [cell envelope]
   Genes: PLB2

289. PE phospholipase B (1-18:1, 2-16:1), cell envelope (No1)
   H2O [cell envelope] + phosphatidylethanolamine (1-18:1, 2-16:1) [cell envelope] + 1.4065e-07 prot_A0A0L8RIP4 [cytoplasm] → H+ [cell envelope] + palmitoleate [cell envelope] + 1-acylglycerophosphoethanolamine (18:1) [cell envelope]
   Genes: PLB2

290. LPE phospholipase B (18:1), cell envelope (No1)
   H2O [cell envelope] + 1-acylglycerophosphoethanolamine (18:1) [cell envelope] + 1.4065e-07 prot_A0A0L8RIP4 [cytoplasm] → H+ [cell envelope] + oleate [cell envelope] + sn-glycero-3-phosphoethanolamine [cell envelope]
   Genes: PLB2

291. PE phospholipase B (1-16:0, 2-18:1), cell envelope (No1)
   H2O [cell envelope] + phosphatidylethanolamine (1-16:0, 2-18:1) [cell envelope] + 1.4065e-07 prot_A0A0L8RIP4 [cytoplasm] → H+ [cell envelope] + oleate [cell envelope] + 1-acylglycerophosphoethanolamine (16:0) [cell envelope]
   Genes: PLB2

292. PE phospholipase B (1-16:1, 2-18:1), cell envelope (No1)
   H2O [cell envelope] + phosphatidylethanolamine (1-16:1, 2-18:1) [cell envelope] + 1.4065e-07 prot_A0A0L8RIP4 [cytoplasm] → H+ [cell envelope] + oleate [cell envelope] + 1-acylglycerophosphoethanolamine (16:1) [cell envelope]
   Genes: PLB2

293. PE phospholipase B (1-18:0, 2-18:1), cell envelope (No1)
   H2O [cell envelope] + phosphatidylethanolamine (1-18:0, 2-18:1) [cell envelope] + 1.4065e-07 prot_A0A0L8RIP4 [cytoplasm] → H+ [cell envelope] + oleate [cell envelope] + 1-acylglycerophosphoethanolamine (18:0) [cell envelope]
   Genes: PLB2

294. PE phospholipase B (1-18:1, 2-18:1), cell envelope (No1)
   H2O [cell envelope] + phosphatidylethanolamine (1-18:1, 2-18:1) [cell envelope] + 1.4065e-07 prot_A0A0L8RIP4 [cytoplasm] → H+ [cell envelope] + oleate [cell envelope] + 1-acylglycerophosphoethanolamine (18:1) [cell envelope]
   Genes: PLB2

295. PS phospholipase B (1-16:0, 2-16:1), cell envelope (No1)
   H2O [cell envelope] + phosphatidyl-L-serine (1-16:0, 2-16:1) [cell envelope] + 1.4065e-07 prot_A0A0L8RIP4 [cytoplasm] → H+ [cell envelope] + palmitoleate [cell envelope] + 1-acylglycerophosphoserine (16:0) [cell envelope]
   Genes: PLB2

296. LPS phospholipase B (16:0), cell envelope (No1)
   H2O [cell envelope] + 1-acylglycerophosphoserine (16:0) [cell envelope] + 1.4065e-07 prot_A0A0L8RIP4 [cytoplasm] → H+ [cell envelope] + palmitate [cell envelope] + sn-glycero-3-phosphoserine [cell envelope]
   Genes: PLB2

297. PS phospholipase B (1-16:1, 2-16:1), cell envelope (No1)
   H2O [cell envelope] + phosphatidyl-L-serine (1-16:1, 2-16:1) [cell envelope] + 1.4065e-07 prot_A0A0L8RIP4 [cytoplasm] → H+ [cell envelope] + palmitoleate [cell envelope] + 1-acylglycerophosphoserine (16:1) [cell envelope]
   Genes: PLB2

298. LPS phospholipase B (16:1), cell envelope (No1)
   H2O [cell envelope] + 1-acylglycerophosphoserine (16:1) [cell envelope] + 1.4065e-07 prot_A0A0L8RIP4 [cytoplasm] → H+ [cell envelope] + palmitoleate [cell envelope] + sn-glycero-3-phosphoserine [cell envelope]
   Genes: PLB2

299. PS phospholipase B (1-18:0, 2-16:1), cell envelope (No1)
   H2O [cell envelope] + phosphatidyl-L-serine (1-18:0, 2-16:1) [cell envelope] + 1.4065e-07 prot_A0A0L8RIP4 [cytoplasm] → H+ [cell envelope] + palmitoleate [cell envelope] + 1-acylglycerophosphoserine (18:0) [cell envelope]
   Genes: PLB2

300. LPS phospholipase B (18:0), cell envelope (No1)
   H2O [cell envelope] + 1-acylglycerophosphoserine (18:0) [cell envelope] + 1.4065e-07 prot_A0A0L8RIP4 [cytoplasm] → H+ [cell envelope] + stearate [cell envelope] + sn-glycero-3-phosphoserine [cell envelope]
   Genes: PLB2

301. PS phospholipase B (1-18:1, 2-16:1), cell envelope (No1)
   H2O [cell envelope] + phosphatidyl-L-serine (1-18:1, 2-16:1) [cell envelope] + 1.4065e-07 prot_A0A0L8RIP4 [cytoplasm] → H+ [cell envelope] + palmitoleate [cell envelope] + 1-acylglycerophosphoserine (18:1) [cell envelope]
   Genes: PLB2

302. LPS phospholipase B (18:1), cell envelope (No1)
   H2O [cell envelope] + 1-acylglycerophosphoserine (18:1) [cell envelope] + 1.4065e-07 prot_A0A0L8RIP4 [cytoplasm] → H+ [cell envelope] + oleate [cell envelope] + sn-glycero-3-phosphoserine [cell envelope]
   Genes: PLB2

303. PS phospholipase B (1-16:0, 2-18:1), cell envelope (No1)
   H2O [cell envelope] + phosphatidyl-L-serine (1-16:0, 2-18:1) [cell envelope] + 1.4065e-07 prot_A0A0L8RIP4 [cytoplasm] → H+ [cell envelope] + oleate [cell envelope] + 1-acylglycerophosphoserine (16:0) [cell envelope]
   Genes: PLB2

304. PS phospholipase B (1-16:1, 2-18:1), cell envelope (No1)
   H2O [cell envelope] + phosphatidyl-L-serine (1-16:1, 2-18:1) [cell envelope] + 1.4065e-07 prot_A0A0L8RIP4 [cytoplasm] → H+ [cell envelope] + oleate [cell envelope] + 1-acylglycerophosphoserine (16:1) [cell envelope]
   Genes: PLB2

305. PS phospholipase B (1-18:0, 2-18:1), cell envelope (No1)
   H2O [cell envelope] + phosphatidyl-L-serine (1-18:0, 2-18:1) [cell envelope] + 1.4065e-07 prot_A0A0L8RIP4 [cytoplasm] → H+ [cell envelope] + oleate [cell envelope] + 1-acylglycerophosphoserine (18:0) [cell envelope]
   Genes: PLB2

306. PS phospholipase B (1-18:1, 2-18:1), cell envelope (No1)
   H2O [cell envelope] + phosphatidyl-L-serine (1-18:1, 2-18:1) [cell envelope] + 1.4065e-07 prot_A0A0L8RIP4 [cytoplasm] → H+ [cell envelope] + oleate [cell envelope] + 1-acylglycerophosphoserine (18:1) [cell envelope]
   Genes: PLB2

307. PC phospholipase D (1-16:0, 2-16:1), cell envelope (No1)
   phosphatidylcholine (1-16:0, 2-16:1) [cell envelope] + H2O [cell envelope] + 0.00029869 prot_A0A0L8RFW9 [cytoplasm] → choline [cell envelope] + H+ [cell envelope] + phosphatidate (1-16:0, 2-16:1) [cell envelope]
   Genes: SPO14

308. PC phospholipase D (1-16:1, 2-16:1), cell envelope (No1)
   H2O [cell envelope] + phosphatidylcholine (1-16:1, 2-16:1) [cell envelope] + 0.00029869 prot_A0A0L8RFW9 [cytoplasm] → choline [cell envelope] + H+ [cell envelope] + phosphatidate (1-16:1, 2-16:1) [cell envelope]
   Genes: SPO14

309. PC phospholipase D (1-18:0, 2-16:1), cell envelope (No1)
   H2O [cell envelope] + phosphatidylcholine (1-18:0, 2-16:1) [cell envelope] + 0.00029869 prot_A0A0L8RFW9 [cytoplasm] → choline [cell envelope] + H+ [cell envelope] + phosphatidate (1-18:0, 2-16:1) [cell envelope]
   Genes: SPO14

310. PC phospholipase D (1-18:1, 2-16:1), cell envelope (No1)
   H2O [cell envelope] + phosphatidylcholine (1-18:1, 2-16:1) [cell envelope] + 0.00029869 prot_A0A0L8RFW9 [cytoplasm] → choline [cell envelope] + H+ [cell envelope] + phosphatidate (1-18:1, 2-16:1) [cell envelope]
   Genes: SPO14

311. PC phospholipase D (1-16:0, 2-18:1), cell envelope (No1)
   H2O [cell envelope] + phosphatidylcholine (1-16:0, 2-18:1) [cell envelope] + 0.00029869 prot_A0A0L8RFW9 [cytoplasm] → choline [cell envelope] + H+ [cell envelope] + phosphatidate (1-16:0, 2-18:1) [cell envelope]
   Genes: SPO14

312. PC phospholipase D (1-16:1, 2-18:1), cell envelope (No1)
   H2O [cell envelope] + phosphatidylcholine (1-16:1, 2-18:1) [cell envelope] + 0.00029869 prot_A0A0L8RFW9 [cytoplasm] → choline [cell envelope] + H+ [cell envelope] + phosphatidate (1-16:1, 2-18:1) [cell envelope]
   Genes: SPO14

313. PC phospholipase D (1-18:0, 2-18:1), cell envelope (No1)
   H2O [cell envelope] + phosphatidylcholine (1-18:0, 2-18:1) [cell envelope] + 0.00029869 prot_A0A0L8RFW9 [cytoplasm] → choline [cell envelope] + H+ [cell envelope] + phosphatidate (1-18:0, 2-18:1) [cell envelope]
   Genes: SPO14

314. PC phospholipase D (1-18:1, 2-18:1), cell envelope (No1)
   H2O [cell envelope] + phosphatidylcholine (1-18:1, 2-18:1) [cell envelope] + 0.00029869 prot_A0A0L8RFW9 [cytoplasm] → choline [cell envelope] + H+ [cell envelope] + phosphatidate (1-18:1, 2-18:1) [cell envelope]
   Genes: SPO14

315. glycerol-3-phosphate dehydrogenase (fad), EC 1.1.5.3
   FAD + glycerol 3-phosphate → dihydroxyacetone phosphate + FADH2  (mitochondrion)
   Genes: GUT2

316. glycerol-3-phosphate dehydrogenase (NAD) (No1)
   dihydroxyacetone phosphate [mitochondrion] + H+ [mitochondrion] + NADH [mitochondrion] + 7.1225e-07 prot_A0A0L8RLD9 [cytoplasm] → glycerol 3-phosphate [mitochondrion] + NAD [mitochondrion]
   Genes: GPD2

317. phosphatidylglycerolphosphate synthase (1-16:0, 2-16:1), mitochondrial membrane, EC 2.7.8.5
   CDP-diacylglycerol (1-16:0, 2-16:1) + glycerol 3-phosphate → H+ + CMP + 3-(3-sn-phosphatidyl)-sn-glycerol 1-phosphate (1-16:0, 2-16:1)  (mitochondrial membrane)
   Genes: PGS1

318. PGP phosphatase (1-16:0, 2-16:1), mitochondrial membrane, EC 3.1.3.27
   3-(3-sn-phosphatidyl)-sn-glycerol 1-phosphate (1-16:0, 2-16:1) + H2O → phosphatidylglycerol (1-16:0, 2-16:1) + phosphate  (mitochondrial membrane)
   Genes: GEP4

319. CL synthase (1-16:0, 2-16:1, 3-16:0, 4-16:1), mitochondrial membrane, EC 2.7.8.41
   CDP-diacylglycerol (1-16:0, 2-16:1) + phosphatidylglycerol (1-16:0, 2-16:1) → H+ + CMP + cardiolipin (1-16:0, 2-16:1, 3-16:0, 4-16:1)  (mitochondrial membrane)
   Genes: CRD1

320. CL (1-16:0, 2-16:1, 3-16:0, 4-16:1) phospholipase (1-position), mitochondrial membrane, EC 3.5.1.-
   H2O + cardiolipin (1-16:0, 2-16:1, 3-16:0, 4-16:1) → H+ + monolysocardiolipin (2-16:1, 3-16:0, 4-16:1) + palmitate  (mitochondrial membrane)
   Genes: CLD1

321. MLCL (2-16:1, 3-16:0, 4-16:1):PC (1-16:0, 2-16:1) acyltransferase, mitochondrial membrane, EC 2.3.1.23
   monolysocardiolipin (2-16:1, 3-16:0, 4-16:1) + phosphatidylcholine (1-16:0, 2-16:1) → cardiolipin (1-16:1, 2-16:1, 3-16:0, 4-16:1) + 1-acylglycerophosphocholine (16:0)  (mitochondrial membrane)
   Genes: TAZ1

322. CL (1-16:1, 2-16:1, 3-16:0, 4-16:1) phospholipase (3-position), mitochondrial membrane, EC 3.5.1.-
   H2O + cardiolipin (1-16:1, 2-16:1, 3-16:0, 4-16:1) → H+ + palmitate + monolysocardiolipin (1-16:1, 2-16:1, 4-16:1)  (mitochondrial membrane)
   Genes: CLD1

323. MLCL (1-16:1, 2-16:1, 4-16:1):PC (1-16:0, 2-16:1) acyltransferase, mitochondrial membrane, EC 2.3.1.23
   monolysocardiolipin (1-16:1, 2-16:1, 4-16:1) + phosphatidylcholine (1-16:0, 2-16:1) → cardiolipin (1-16:1, 2-16:1, 3-16:1, 4-16:1) + 1-acylglycerophosphocholine (16:0)  (mitochondrial membrane)
   Genes: TAZ1

324. MLCL (2-16:1, 3-16:1, 4-16:1):PC (1-16:0, 2-16:1) acyltransferase, mitochondrial membrane (reversible), EC 2.3.1.23
   cardiolipin (1-16:1, 2-16:1, 3-16:1, 4-16:1) + 1-acylglycerophosphocholine (16:0) → monolysocardiolipin (2-16:1, 3-16:1, 4-16:1) + phosphatidylcholine (1-16:0, 2-16:1)  (mitochondrial membrane)
   Genes: TAZ1

325. MLCL (2-16:1, 3-16:1, 4-16:1):PC (1-16:0, 2-16:1) acyltransferase, mitochondrial membrane, EC 2.3.1.23
   monolysocardiolipin (2-16:1, 3-16:1, 4-16:1) + phosphatidylcholine (1-16:0, 2-16:1) → cardiolipin (1-16:1, 2-16:1, 3-16:1, 4-16:1) + 1-acylglycerophosphocholine (16:0)  (mitochondrial membrane)
   Genes: TAZ1

326. MLCL (2-16:1, 3-16:1, 4-16:1):PC (1-16:1, 2-16:1) acyltransferase, mitochondrial membrane (reversible), EC 2.3.1.23
   cardiolipin (1-16:1, 2-16:1, 3-16:1, 4-16:1) + 1-acylglycerophosphocholine (16:1) → monolysocardiolipin (2-16:1, 3-16:1, 4-16:1) + phosphatidylcholine (1-16:1, 2-16:1)  (mitochondrial membrane)
   Genes: TAZ1

327. MLCL (2-16:1, 3-16:1, 4-16:1):PC (1-16:1, 2-16:1) acyltransferase, mitochondrial membrane, EC 2.3.1.23
   monolysocardiolipin (2-16:1, 3-16:1, 4-16:1) + phosphatidylcholine (1-16:1, 2-16:1) → cardiolipin (1-16:1, 2-16:1, 3-16:1, 4-16:1) + 1-acylglycerophosphocholine (16:1)  (mitochondrial membrane)
   Genes: TAZ1

328. MLCL (2-16:1, 3-16:1, 4-16:1):PC (1-18:0, 2-16:1) acyltransferase, mitochondrial membrane (reversible), EC 2.3.1.23
   cardiolipin (1-16:1, 2-16:1, 3-16:1, 4-16:1) + 1-acylglycerophosphocholine (18:0) → monolysocardiolipin (2-16:1, 3-16:1, 4-16:1) + phosphatidylcholine (1-18:0, 2-16:1)  (mitochondrial membrane)
   Genes: TAZ1

329. MLCL (2-16:1, 3-16:1, 4-16:1):PC (1-18:0, 2-16:1) acyltransferase, mitochondrial membrane, EC 2.3.1.23
   monolysocardiolipin (2-16:1, 3-16:1, 4-16:1) + phosphatidylcholine (1-18:0, 2-16:1) → cardiolipin (1-16:1, 2-16:1, 3-16:1, 4-16:1) + 1-acylglycerophosphocholine (18:0)  (mitochondrial membrane)
   Genes: TAZ1

330. MLCL (2-16:1, 3-16:1, 4-16:1):PC (1-18:1, 2-16:1) acyltransferase, mitochondrial membrane (reversible), EC 2.3.1.23
   cardiolipin (1-16:1, 2-16:1, 3-16:1, 4-16:1) + 1-acylglycerophosphocholine (18:1) → monolysocardiolipin (2-16:1, 3-16:1, 4-16:1) + phosphatidylcholine (1-18:1, 2-16:1)  (mitochondrial membrane)
   Genes: TAZ1

331. MLCL (2-16:1, 3-16:1, 4-16:1):PC (1-18:1, 2-16:1) acyltransferase, mitochondrial membrane, EC 2.3.1.23
   monolysocardiolipin (2-16:1, 3-16:1, 4-16:1) + phosphatidylcholine (1-18:1, 2-16:1) → cardiolipin (1-16:1, 2-16:1, 3-16:1, 4-16:1) + 1-acylglycerophosphocholine (18:1)  (mitochondrial membrane)
   Genes: TAZ1

332. MLCL (1-16:1, 2-16:1, 4-16:1):PC (1-16:0, 2-16:1) acyltransferase, mitochondrial membrane (reversible), EC 2.3.1.23
   cardiolipin (1-16:1, 2-16:1, 3-16:1, 4-16:1) + 1-acylglycerophosphocholine (16:0) → monolysocardiolipin (1-16:1, 2-16:1, 4-16:1) + phosphatidylcholine (1-16:0, 2-16:1)  (mitochondrial membrane)
   Genes: TAZ1

333. MLCL (1-16:1, 2-16:1, 4-16:1):PC (1-16:1, 2-16:1) acyltransferase, mitochondrial membrane, EC 2.3.1.23
   monolysocardiolipin (1-16:1, 2-16:1, 4-16:1) + phosphatidylcholine (1-16:1, 2-16:1) → cardiolipin (1-16:1, 2-16:1, 3-16:1, 4-16:1) + 1-acylglycerophosphocholine (16:1)  (mitochondrial membrane)
   Genes: TAZ1

334. MLCL (1-16:1, 2-16:1, 4-16:1):PC (1-16:1, 2-16:1) acyltransferase, mitochondrial membrane (reversible), EC 2.3.1.23
   cardiolipin (1-16:1, 2-16:1, 3-16:1, 4-16:1) + 1-acylglycerophosphocholine (16:1) → monolysocardiolipin (1-16:1, 2-16:1, 4-16:1) + phosphatidylcholine (1-16:1, 2-16:1)  (mitochondrial membrane)
   Genes: TAZ1

335. MLCL (1-16:1, 2-16:1, 4-16:1):PC (1-18:0, 2-16:1) acyltransferase, mitochondrial membrane, EC 2.3.1.23
   monolysocardiolipin (1-16:1, 2-16:1, 4-16:1) + phosphatidylcholine (1-18:0, 2-16:1) → cardiolipin (1-16:1, 2-16:1, 3-16:1, 4-16:1) + 1-acylglycerophosphocholine (18:0)  (mitochondrial membrane)
   Genes: TAZ1

336. MLCL (1-16:1, 2-16:1, 4-16:1):PC (1-18:0, 2-16:1) acyltransferase, mitochondrial membrane (reversible), EC 2.3.1.23
   cardiolipin (1-16:1, 2-16:1, 3-16:1, 4-16:1) + 1-acylglycerophosphocholine (18:0) → monolysocardiolipin (1-16:1, 2-16:1, 4-16:1) + phosphatidylcholine (1-18:0, 2-16:1)  (mitochondrial membrane)
   Genes: TAZ1

337. MLCL (1-16:1, 2-16:1, 4-16:1):PC (1-18:1, 2-16:1) acyltransferase, mitochondrial membrane, EC 2.3.1.23
   monolysocardiolipin (1-16:1, 2-16:1, 4-16:1) + phosphatidylcholine (1-18:1, 2-16:1) → cardiolipin (1-16:1, 2-16:1, 3-16:1, 4-16:1) + 1-acylglycerophosphocholine (18:1)  (mitochondrial membrane)
   Genes: TAZ1

338. MLCL (1-16:1, 2-16:1, 4-16:1):PC (1-18:1, 2-16:1) acyltransferase, mitochondrial membrane (reversible), EC 2.3.1.23
   cardiolipin (1-16:1, 2-16:1, 3-16:1, 4-16:1) + 1-acylglycerophosphocholine (18:1) → monolysocardiolipin (1-16:1, 2-16:1, 4-16:1) + phosphatidylcholine (1-18:1, 2-16:1)  (mitochondrial membrane)
   Genes: TAZ1

339. MLCL (1-16:1, 2-16:1, 4-16:1):PC (1-16:0, 2-18:1) acyltransferase, mitochondrial membrane, EC 2.3.1.23
   monolysocardiolipin (1-16:1, 2-16:1, 4-16:1) + phosphatidylcholine (1-16:0, 2-18:1) → cardiolipin (1-16:1, 2-16:1, 3-18:1, 4-16:1) + 1-acylglycerophosphocholine (16:0)  (mitochondrial membrane)
   Genes: TAZ1

340. MLCL (2-16:1, 3-18:1, 4-16:1):PC (1-16:0, 2-16:1) acyltransferase, mitochondrial membrane (reversible), EC 2.3.1.23
   cardiolipin (1-16:1, 2-16:1, 3-18:1, 4-16:1) + 1-acylglycerophosphocholine (16:0) → monolysocardiolipin (2-16:1, 3-18:1, 4-16:1) + phosphatidylcholine (1-16:0, 2-16:1)  (mitochondrial membrane)
   Genes: TAZ1

341. MLCL (2-16:1, 3-18:1, 4-16:1):PC (1-16:0, 2-16:1) acyltransferase, mitochondrial membrane, EC 2.3.1.23
   monolysocardiolipin (2-16:1, 3-18:1, 4-16:1) + phosphatidylcholine (1-16:0, 2-16:1) → cardiolipin (1-16:1, 2-16:1, 3-18:1, 4-16:1) + 1-acylglycerophosphocholine (16:0)  (mitochondrial membrane)
   Genes: TAZ1

342. MLCL (2-16:1, 3-18:1, 4-16:1):PC (1-16:1, 2-16:1) acyltransferase, mitochondrial membrane (reversible), EC 2.3.1.23
   cardiolipin (1-16:1, 2-16:1, 3-18:1, 4-16:1) + 1-acylglycerophosphocholine (16:1) → monolysocardiolipin (2-16:1, 3-18:1, 4-16:1) + phosphatidylcholine (1-16:1, 2-16:1)  (mitochondrial membrane)
   Genes: TAZ1

343. MLCL (2-16:1, 3-18:1, 4-16:1):PC (1-16:1, 2-16:1) acyltransferase, mitochondrial membrane, EC 2.3.1.23
   monolysocardiolipin (2-16:1, 3-18:1, 4-16:1) + phosphatidylcholine (1-16:1, 2-16:1) → cardiolipin (1-16:1, 2-16:1, 3-18:1, 4-16:1) + 1-acylglycerophosphocholine (16:1)  (mitochondrial membrane)
   Genes: TAZ1

344. MLCL (2-16:1, 3-18:1, 4-16:1):PC (1-18:0, 2-16:1) acyltransferase, mitochondrial membrane (reversible), EC 2.3.1.23
   cardiolipin (1-16:1, 2-16:1, 3-18:1, 4-16:1) + 1-acylglycerophosphocholine (18:0) → monolysocardiolipin (2-16:1, 3-18:1, 4-16:1) + phosphatidylcholine (1-18:0, 2-16:1)  (mitochondrial membrane)
   Genes: TAZ1

345. MLCL (2-16:1, 3-18:1, 4-16:1):PC (1-18:0, 2-16:1) acyltransferase, mitochondrial membrane, EC 2.3.1.23
   monolysocardiolipin (2-16:1, 3-18:1, 4-16:1) + phosphatidylcholine (1-18:0, 2-16:1) → cardiolipin (1-16:1, 2-16:1, 3-18:1, 4-16:1) + 1-acylglycerophosphocholine (18:0)  (mitochondrial membrane)
   Genes: TAZ1

346. MLCL (2-16:1, 3-18:1, 4-16:1):PC (1-18:1, 2-16:1) acyltransferase, mitochondrial membrane (reversible), EC 2.3.1.23
   cardiolipin (1-16:1, 2-16:1, 3-18:1, 4-16:1) + 1-acylglycerophosphocholine (18:1) → monolysocardiolipin (2-16:1, 3-18:1, 4-16:1) + phosphatidylcholine (1-18:1, 2-16:1)  (mitochondrial membrane)
   Genes: TAZ1

347. MLCL (2-16:1, 3-18:1, 4-16:1):PC (1-18:1, 2-16:1) acyltransferase, mitochondrial membrane, EC 2.3.1.23
   monolysocardiolipin (2-16:1, 3-18:1, 4-16:1) + phosphatidylcholine (1-18:1, 2-16:1) → cardiolipin (1-16:1, 2-16:1, 3-18:1, 4-16:1) + 1-acylglycerophosphocholine (18:1)  (mitochondrial membrane)
   Genes: TAZ1

348. MLCL (1-16:1, 2-16:1, 4-16:1):PC (1-16:0, 2-18:1) acyltransferase, mitochondrial membrane (reversible), EC 2.3.1.23
   cardiolipin (1-16:1, 2-16:1, 3-18:1, 4-16:1) + 1-acylglycerophosphocholine (16:0) → monolysocardiolipin (1-16:1, 2-16:1, 4-16:1) + phosphatidylcholine (1-16:0, 2-18:1)  (mitochondrial membrane)
   Genes: TAZ1

349. MLCL (1-16:1, 2-16:1, 4-16:1):PC (1-16:1, 2-18:1) acyltransferase, mitochondrial membrane, EC 2.3.1.23
   monolysocardiolipin (1-16:1, 2-16:1, 4-16:1) + phosphatidylcholine (1-16:1, 2-18:1) → cardiolipin (1-16:1, 2-16:1, 3-18:1, 4-16:1) + 1-acylglycerophosphocholine (16:1)  (mitochondrial membrane)
   Genes: TAZ1

350. MLCL (1-16:1, 2-16:1, 4-16:1):PC (1-16:1, 2-18:1) acyltransferase, mitochondrial membrane (reversible), EC 2.3.1.23
   cardiolipin (1-16:1, 2-16:1, 3-18:1, 4-16:1) + 1-acylglycerophosphocholine (16:1) → monolysocardiolipin (1-16:1, 2-16:1, 4-16:1) + phosphatidylcholine (1-16:1, 2-18:1)  (mitochondrial membrane)
   Genes: TAZ1

351. MLCL (1-16:1, 2-16:1, 4-16:1):PC (1-18:0, 2-18:1) acyltransferase, mitochondrial membrane, EC 2.3.1.23
   monolysocardiolipin (1-16:1, 2-16:1, 4-16:1) + phosphatidylcholine (1-18:0, 2-18:1) → cardiolipin (1-16:1, 2-16:1, 3-18:1, 4-16:1) + 1-acylglycerophosphocholine (18:0)  (mitochondrial membrane)
   Genes: TAZ1

352. MLCL (1-16:1, 2-16:1, 4-16:1):PC (1-18:0, 2-18:1) acyltransferase, mitochondrial membrane (reversible), EC 2.3.1.23
   cardiolipin (1-16:1, 2-16:1, 3-18:1, 4-16:1) + 1-acylglycerophosphocholine (18:0) → monolysocardiolipin (1-16:1, 2-16:1, 4-16:1) + phosphatidylcholine (1-18:0, 2-18:1)  (mitochondrial membrane)
   Genes: TAZ1

353. MLCL (1-16:1, 2-16:1, 4-16:1):PC (1-18:1, 2-18:1) acyltransferase, mitochondrial membrane, EC 2.3.1.23
   monolysocardiolipin (1-16:1, 2-16:1, 4-16:1) + phosphatidylcholine (1-18:1, 2-18:1) → cardiolipin (1-16:1, 2-16:1, 3-18:1, 4-16:1) + 1-acylglycerophosphocholine (18:1)  (mitochondrial membrane)
   Genes: TAZ1

354. MLCL (1-16:1, 2-16:1, 4-16:1):PC (1-18:1, 2-18:1) acyltransferase, mitochondrial membrane (reversible), EC 2.3.1.23
   cardiolipin (1-16:1, 2-16:1, 3-18:1, 4-16:1) + 1-acylglycerophosphocholine (18:1) → monolysocardiolipin (1-16:1, 2-16:1, 4-16:1) + phosphatidylcholine (1-18:1, 2-18:1)  (mitochondrial membrane)
   Genes: TAZ1

355. MLCL (2-16:1, 3-16:0, 4-16:1):PC (1-18:1, 2-18:1) acyltransferase, mitochondrial membrane, EC 2.3.1.23
   monolysocardiolipin (2-16:1, 3-16:0, 4-16:1) + phosphatidylcholine (1-18:1, 2-18:1) → cardiolipin (1-18:1, 2-16:1, 3-16:0, 4-16:1) + 1-acylglycerophosphocholine (18:1)  (mitochondrial membrane)
   Genes: TAZ1

356. CL (1-18:1, 2-16:1, 3-16:0, 4-16:1) phospholipase (3-position), mitochondrial membrane, EC 3.5.1.-
   H2O + cardiolipin (1-18:1, 2-16:1, 3-16:0, 4-16:1) → H+ + palmitate + monolysocardiolipin (1-18:1, 2-16:1, 4-16:1)  (mitochondrial membrane)
   Genes: CLD1

357. MLCL (1-18:1, 2-16:1, 4-16:1):PC (1-16:0, 2-16:1) acyltransferase, mitochondrial membrane, EC 2.3.1.23
   monolysocardiolipin (1-18:1, 2-16:1, 4-16:1) + phosphatidylcholine (1-16:0, 2-16:1) → cardiolipin (1-18:1, 2-16:1, 3-16:1, 4-16:1) + 1-acylglycerophosphocholine (16:0)  (mitochondrial membrane)
   Genes: TAZ1

358. MLCL (2-16:1, 3-16:1, 4-16:1):PC (1-16:0, 2-18:1) acyltransferase, mitochondrial membrane (reversible), EC 2.3.1.23
   cardiolipin (1-18:1, 2-16:1, 3-16:1, 4-16:1) + 1-acylglycerophosphocholine (16:0) → monolysocardiolipin (2-16:1, 3-16:1, 4-16:1) + phosphatidylcholine (1-16:0, 2-18:1)  (mitochondrial membrane)
   Genes: TAZ1

359. MLCL (2-16:1, 3-16:1, 4-16:1):PC (1-16:0, 2-18:1) acyltransferase, mitochondrial membrane, EC 2.3.1.23
   monolysocardiolipin (2-16:1, 3-16:1, 4-16:1) + phosphatidylcholine (1-16:0, 2-18:1) → cardiolipin (1-18:1, 2-16:1, 3-16:1, 4-16:1) + 1-acylglycerophosphocholine (16:0)  (mitochondrial membrane)
   Genes: TAZ1

360. MLCL (2-16:1, 3-16:1, 4-16:1):PC (1-16:1, 2-18:1) acyltransferase, mitochondrial membrane (reversible), EC 2.3.1.23
   cardiolipin (1-18:1, 2-16:1, 3-16:1, 4-16:1) + 1-acylglycerophosphocholine (16:1) → monolysocardiolipin (2-16:1, 3-16:1, 4-16:1) + phosphatidylcholine (1-16:1, 2-18:1)  (mitochondrial membrane)
   Genes: TAZ1

361. MLCL (2-16:1, 3-16:1, 4-16:1):PC (1-16:1, 2-18:1) acyltransferase, mitochondrial membrane, EC 2.3.1.23
   monolysocardiolipin (2-16:1, 3-16:1, 4-16:1) + phosphatidylcholine (1-16:1, 2-18:1) → cardiolipin (1-18:1, 2-16:1, 3-16:1, 4-16:1) + 1-acylglycerophosphocholine (16:1)  (mitochondrial membrane)
   Genes: TAZ1

362. MLCL (2-16:1, 3-16:1, 4-16:1):PC (1-18:0, 2-18:1) acyltransferase, mitochondrial membrane (reversible), EC 2.3.1.23
   cardiolipin (1-18:1, 2-16:1, 3-16:1, 4-16:1) + 1-acylglycerophosphocholine (18:0) → monolysocardiolipin (2-16:1, 3-16:1, 4-16:1) + phosphatidylcholine (1-18:0, 2-18:1)  (mitochondrial membrane)
   Genes: TAZ1

363. MLCL (2-16:1, 3-16:1, 4-16:1):PC (1-18:0, 2-18:1) acyltransferase, mitochondrial membrane, EC 2.3.1.23
   monolysocardiolipin (2-16:1, 3-16:1, 4-16:1) + phosphatidylcholine (1-18:0, 2-18:1) → cardiolipin (1-18:1, 2-16:1, 3-16:1, 4-16:1) + 1-acylglycerophosphocholine (18:0)  (mitochondrial membrane)
   Genes: TAZ1

364. MLCL (2-16:1, 3-16:1, 4-16:1):PC (1-18:1, 2-18:1) acyltransferase, mitochondrial membrane (reversible), EC 2.3.1.23
   cardiolipin (1-18:1, 2-16:1, 3-16:1, 4-16:1) + 1-acylglycerophosphocholine (18:1) → monolysocardiolipin (2-16:1, 3-16:1, 4-16:1) + phosphatidylcholine (1-18:1, 2-18:1)  (mitochondrial membrane)
   Genes: TAZ1

365. MLCL (2-16:1, 3-16:1, 4-16:1):PC (1-18:1, 2-18:1) acyltransferase, mitochondrial membrane, EC 2.3.1.23
   monolysocardiolipin (2-16:1, 3-16:1, 4-16:1) + phosphatidylcholine (1-18:1, 2-18:1) → cardiolipin (1-18:1, 2-16:1, 3-16:1, 4-16:1) + 1-acylglycerophosphocholine (18:1)  (mitochondrial membrane)
   Genes: TAZ1

366. MLCL (1-18:1, 2-16:1, 4-16:1):PC (1-16:0, 2-16:1) acyltransferase, mitochondrial membrane (reversible), EC 2.3.1.23
   cardiolipin (1-18:1, 2-16:1, 3-16:1, 4-16:1) + 1-acylglycerophosphocholine (16:0) → monolysocardiolipin (1-18:1, 2-16:1, 4-16:1) + phosphatidylcholine (1-16:0, 2-16:1)  (mitochondrial membrane)
   Genes: TAZ1

367. MLCL (1-18:1, 2-16:1, 4-16:1):PC (1-16:1, 2-16:1) acyltransferase, mitochondrial membrane, EC 2.3.1.23
   monolysocardiolipin (1-18:1, 2-16:1, 4-16:1) + phosphatidylcholine (1-16:1, 2-16:1) → cardiolipin (1-18:1, 2-16:1, 3-16:1, 4-16:1) + 1-acylglycerophosphocholine (16:1)  (mitochondrial membrane)
   Genes: TAZ1

368. MLCL (1-18:1, 2-16:1, 4-16:1):PC (1-16:1, 2-16:1) acyltransferase, mitochondrial membrane (reversible), EC 2.3.1.23
   cardiolipin (1-18:1, 2-16:1, 3-16:1, 4-16:1) + 1-acylglycerophosphocholine (16:1) → monolysocardiolipin (1-18:1, 2-16:1, 4-16:1) + phosphatidylcholine (1-16:1, 2-16:1)  (mitochondrial membrane)
   Genes: TAZ1

Subsystem: Glycerophospholipid metabolism